Pathway: Ascorbate and aldarate metabolism - Salinimonas iocasae
KEGG pathway salk00053
Organism: Salinimonas iocasae (Prokaryotes > Bacteria > other Gammaproteobacteria > Salinimonas)
Projected from a reference pathway through KEGG orthologs, so not all of it need apply to this organism.
Class: Metabolism > Carbohydrate metabolism

## UDP-GlcA/GalA biosynthesis, UDP-Glc => UDP-GlcA => UDP-GalA (module M00999, complete in this genome)
1. UDP-glucose => UDP-glucuronate. UDP-glucose + H2O + 2 NAD+ <=> UDP-glucuronate + 2 NADH + 2 H+ (R00286, EC 1.1.1.22). Catalysed by UDPglucose 6-dehydrogenase: FBQ74_13050.
2. UDP-glucuronate <=> UDP-D-galacturonate (R01385, EC 5.1.3.6). Catalysed by UDP-glucuronate 4-epimerase: FBQ74_05300.

## Further reactions
  L-Ribulose 5-phosphate <=> D-Xylulose 5-phosphate (R05850, EC 5.1.3.4). Catalysed by L-ribulose-5-phosphate 4-epimerase: FBQ74_03035.
  D-Glucuronolactone <=> D-Glucarate. D-Glucuronolactone + NAD+ + 2 H2O <=> D-Glucarate + NADH + H+ (R02957, EC 1.2.1.3). Catalysed by aldehyde dehydrogenase (NAD+): FBQ74_15155.
  2,5-Dioxopentanoate <=> 2-Oxoglutarate. 2,5-Dioxopentanoate + NADP+ + H2O <=> 2-Oxoglutarate + NADPH + H+ (R00264, EC 1.2.1.3). Catalysed by aldehyde dehydrogenase (NAD+): FBQ74_15155.

## Modules complete in this genome
  UDP-GlcA/GalA biosynthesis, UDP-Glc => UDP-GlcA => UDP-GalA (M00999)
